L-valine degradation in Pandoraea eparura

Class: Amino-acid degradation. Proteins placed by automatic annotation (unreviewed entries).

Member: 3-hydroxyisobutyrate dehydrogenase (EC 1.1.1.31). Genes: PEP31012_00540 (A0A5E4S3K8)
  3-hydroxy-2-methylpropanoate + NAD(+) = 2-methyl-3-oxopropanoate + NADH + H(+) [RHEA:17681]
